Steroid biosynthesis in Saccharomyces cerevisiae S288C (part 3 of 3)
Subsystem of ecYeastGEM (ecModels, model), a genome-scale metabolic model of Saccharomyces cerevisiae S288C. It holds 370 reactions and 25 genes.

- 2.2584e-05 prot_P40308 [cytoplasm] + pmet_r_3294 [lipid particle] → H+ [lipid particle] + stearate [lipid particle] + diglyceride (1-18:1, 2-18:1) [lipid particle]. TAG lipase (1-18:1, 2-18:1, 3-18:0), lipid particle (No3), encoded by TGL3 [YMR313C].
- 2.2584e-05 prot_Q12043 [cytoplasm] + pmet_r_3294 [lipid particle] → H+ [lipid particle] + stearate [lipid particle] + diglyceride (1-18:1, 2-18:1) [lipid particle]. TAG lipase (1-18:1, 2-18:1, 3-18:0), lipid particle (No4), encoded by TGL5 [YOR081C].
- triglyceride (1-18:1, 2-18:1, 3-18:1) + H2O → pmet_r_3295 in the lipid particle. TAG lipase (1-18:1, 2-18:1, 3-18:1), lipid particle (arm), encoded by LDH1 [YBR204C] or TGL4 [YKR089C] or TGL3 [YMR313C] or TGL5 [YOR081C].
- 2.2584e-05 prot_P38139 [cytoplasm] + pmet_r_3295 [lipid particle] → H+ [lipid particle] + oleate [lipid particle] + diglyceride (1-18:1, 2-18:1) [lipid particle]. TAG lipase (1-18:1, 2-18:1, 3-18:1), lipid particle (No1), encoded by LDH1 [YBR204C].
- 2.2584e-05 prot_P36165 [cytoplasm] + pmet_r_3295 [lipid particle] → H+ [lipid particle] + oleate [lipid particle] + diglyceride (1-18:1, 2-18:1) [lipid particle]. TAG lipase (1-18:1, 2-18:1, 3-18:1), lipid particle (No2), encoded by TGL4 [YKR089C].
- 2.2584e-05 prot_P40308 [cytoplasm] + pmet_r_3295 [lipid particle] → H+ [lipid particle] + oleate [lipid particle] + diglyceride (1-18:1, 2-18:1) [lipid particle]. TAG lipase (1-18:1, 2-18:1, 3-18:1), lipid particle (No3), encoded by TGL3 [YMR313C].
- 2.2584e-05 prot_Q12043 [cytoplasm] + pmet_r_3295 [lipid particle] → H+ [lipid particle] + oleate [lipid particle] + diglyceride (1-18:1, 2-18:1) [lipid particle]. TAG lipase (1-18:1, 2-18:1, 3-18:1), lipid particle (No4), encoded by TGL5 [YOR081C].
- H2O [lipid particle] + phosphatidylcholine (1-16:0, 2-16:1) [lipid particle] + 2.2584e-05 prot_P36165 [cytoplasm] → H+ [lipid particle] + palmitoleate [lipid particle] + 1-acylglycerophosphocholine (16:0) [lipid particle]. PC phospholipase A2 (1-16:0, 2-16:1), lipid particle (No1), encoded by TGL4 [YKR089C].
- H2O [lipid particle] + phosphatidylcholine (1-16:1, 2-16:1) [lipid particle] + 2.2584e-05 prot_P36165 [cytoplasm] → H+ [lipid particle] + palmitoleate [lipid particle] + 1-acylglycerophosphocholine (16:1) [lipid particle]. PC phospholipase A2 (1-16:1, 2-16:1), lipid particle (No1), encoded by TGL4 [YKR089C].
- H2O [lipid particle] + phosphatidylcholine (1-18:0, 2-16:1) [lipid particle] + 2.2584e-05 prot_P36165 [cytoplasm] → H+ [lipid particle] + palmitoleate [lipid particle] + 1-acylglycerophosphocholine (18:0) [lipid particle]. PC phospholipase A2 (1-18:0, 2-16:1), lipid particle (No1), encoded by TGL4 [YKR089C].
- H2O [lipid particle] + phosphatidylcholine (1-18:1, 2-16:1) [lipid particle] + 2.2584e-05 prot_P36165 [cytoplasm] → H+ [lipid particle] + palmitoleate [lipid particle] + 1-acylglycerophosphocholine (18:1) [lipid particle]. PC phospholipase A2 (1-18:1, 2-16:1), lipid particle (No1), encoded by TGL4 [YKR089C].
- H2O [lipid particle] + phosphatidylcholine (1-16:0, 2-18:1) [lipid particle] + 2.2584e-05 prot_P36165 [cytoplasm] → H+ [lipid particle] + oleate [lipid particle] + 1-acylglycerophosphocholine (16:0) [lipid particle]. PC phospholipase A2 (1-16:0, 2-18:1), lipid particle (No1), encoded by TGL4 [YKR089C].
- H2O [lipid particle] + phosphatidylcholine (1-16:1, 2-18:1) [lipid particle] + 2.2584e-05 prot_P36165 [cytoplasm] → H+ [lipid particle] + oleate [lipid particle] + 1-acylglycerophosphocholine (16:1) [lipid particle]. PC phospholipase A2 (1-16:1, 2-18:1), lipid particle (No1), encoded by TGL4 [YKR089C].
- H2O [lipid particle] + phosphatidylcholine (1-18:0, 2-18:1) [lipid particle] + 2.2584e-05 prot_P36165 [cytoplasm] → H+ [lipid particle] + oleate [lipid particle] + 1-acylglycerophosphocholine (18:0) [lipid particle]. PC phospholipase A2 (1-18:0, 2-18:1), lipid particle (No1), encoded by TGL4 [YKR089C].
- H2O [lipid particle] + phosphatidylcholine (1-18:1, 2-18:1) [lipid particle] + 2.2584e-05 prot_P36165 [cytoplasm] → H+ [lipid particle] + oleate [lipid particle] + 1-acylglycerophosphocholine (18:1) [lipid particle]. PC phospholipase A2 (1-18:1, 2-18:1), lipid particle (No1), encoded by TGL4 [YKR089C].
- H2O [lipid particle] + phosphatidylethanolamine (1-16:0, 2-16:1) [lipid particle] + 2.2584e-05 prot_P36165 [cytoplasm] → H+ [lipid particle] + palmitoleate [lipid particle] + 1-acylglycerophosphoethanolamine (16:0) [lipid particle]. PE phospholipase A2 (1-16:0, 2-16:1), lipid particle (No1), encoded by TGL4 [YKR089C].
- H2O [lipid particle] + phosphatidylethanolamine (1-16:1, 2-16:1) [lipid particle] + 2.2584e-05 prot_P36165 [cytoplasm] → H+ [lipid particle] + palmitoleate [lipid particle] + 1-acylglycerophosphoethanolamine (16:1) [lipid particle]. PE phospholipase A2 (1-16:1, 2-16:1), lipid particle (No1), encoded by TGL4 [YKR089C].
- H2O [lipid particle] + phosphatidylethanolamine (1-18:0, 2-16:1) [lipid particle] + 2.2584e-05 prot_P36165 [cytoplasm] → H+ [lipid particle] + palmitoleate [lipid particle] + 1-acylglycerophosphoethanolamine (18:0) [lipid particle]. PE phospholipase A2 (1-18:0, 2-16:1), lipid particle (No1), encoded by TGL4 [YKR089C].
- H2O [lipid particle] + phosphatidylethanolamine (1-18:1, 2-16:1) [lipid particle] + 2.2584e-05 prot_P36165 [cytoplasm] → H+ [lipid particle] + palmitoleate [lipid particle] + 1-acylglycerophosphoethanolamine (18:1) [lipid particle]. PE phospholipase A2 (1-18:1, 2-16:1), lipid particle (No1), encoded by TGL4 [YKR089C].
- H2O [lipid particle] + phosphatidylethanolamine (1-16:0, 2-18:1) [lipid particle] + 2.2584e-05 prot_P36165 [cytoplasm] → H+ [lipid particle] + oleate [lipid particle] + 1-acylglycerophosphoethanolamine (16:0) [lipid particle]. PE phospholipase A2 (1-16:0, 2-18:1), lipid particle (No1), encoded by TGL4 [YKR089C].
- H2O [lipid particle] + phosphatidylethanolamine (1-16:1, 2-18:1) [lipid particle] + 2.2584e-05 prot_P36165 [cytoplasm] → H+ [lipid particle] + oleate [lipid particle] + 1-acylglycerophosphoethanolamine (16:1) [lipid particle]. PE phospholipase A2 (1-16:1, 2-18:1), lipid particle (No1), encoded by TGL4 [YKR089C].
- H2O [lipid particle] + phosphatidylethanolamine (1-18:0, 2-18:1) [lipid particle] + 2.2584e-05 prot_P36165 [cytoplasm] → H+ [lipid particle] + oleate [lipid particle] + 1-acylglycerophosphoethanolamine (18:0) [lipid particle]. PE phospholipase A2 (1-18:0, 2-18:1), lipid particle (No1), encoded by TGL4 [YKR089C].
- H2O [lipid particle] + phosphatidylethanolamine (1-18:1, 2-18:1) [lipid particle] + 2.2584e-05 prot_P36165 [cytoplasm] → H+ [lipid particle] + oleate [lipid particle] + 1-acylglycerophosphoethanolamine (18:1) [lipid particle]. PE phospholipase A2 (1-18:1, 2-18:1), lipid particle (No1), encoded by TGL4 [YKR089C].
- oleoyl-CoA [endoplasmic reticulum membrane] + episterol [endoplasmic reticulum membrane] + 2.69e-08 prot_P25628 [cytoplasm] → CoA [endoplasmic reticulum membrane] + episteryl oleate [endoplasmic reticulum membrane]. acyl-CoA:sterol acyltransferase (oleoyl-CoA:episterol), ER membrane (No1), encoded by ARE1 [YCR048W].
- CoA [endoplasmic reticulum membrane] + episteryl oleate [endoplasmic reticulum membrane] + 2.69e-08 prot_P25628 [cytoplasm] → oleoyl-CoA [endoplasmic reticulum membrane] + episterol [endoplasmic reticulum membrane]. acyl-CoA:sterol acyltransferase (oleoyl-CoA:episterol), ER membrane (reversible) (No1), encoded by ARE1 [YCR048W].
- oleoyl-CoA + ergosterol → pmet_r_0127 in the endoplasmic reticulum membrane. acyl-CoA:sterol acyltransferase (oleoyl-CoA:ergosterol), ER membrane (arm), encoded by ARE1 [YCR048W] or ARE2 [YNR019W].
- 2.69e-08 prot_P25628 [cytoplasm] + pmet_r_0127 [endoplasmic reticulum membrane] → CoA [endoplasmic reticulum membrane] + ergosteryl oleate [endoplasmic reticulum membrane]. acyl-CoA:sterol acyltransferase (oleoyl-CoA:ergosterol), ER membrane (No1), encoded by ARE1 [YCR048W].
- pmet_r_0127 [endoplasmic reticulum membrane] + 2.69e-08 prot_P53629 [cytoplasm] → CoA [endoplasmic reticulum membrane] + ergosteryl oleate [endoplasmic reticulum membrane]. acyl-CoA:sterol acyltransferase (oleoyl-CoA:ergosterol), ER membrane (No2), encoded by ARE2 [YNR019W].
- oleoyl-CoA [endoplasmic reticulum membrane] + fecosterol [endoplasmic reticulum membrane] + 2.69e-08 prot_P25628 [cytoplasm] → CoA [endoplasmic reticulum membrane] + fecosteryl oleate [endoplasmic reticulum membrane]. acyl-CoA:sterol acyltransferase (oleoyl-CoA:fecosterol), ER membrane (No1), encoded by ARE1 [YCR048W].
- CoA [endoplasmic reticulum membrane] + fecosteryl oleate [endoplasmic reticulum membrane] + 2.69e-08 prot_P25628 [cytoplasm] → oleoyl-CoA [endoplasmic reticulum membrane] + fecosterol [endoplasmic reticulum membrane]. acyl-CoA:sterol acyltransferase (oleoyl-CoA:fecosterol), ER membrane (reversible) (No1), encoded by ARE1 [YCR048W].
- oleoyl-CoA [endoplasmic reticulum membrane] + lanosterol [endoplasmic reticulum membrane] + 2.69e-08 prot_P25628 [cytoplasm] → CoA [endoplasmic reticulum membrane] + lanosteryl oleate [endoplasmic reticulum membrane]. acyl-CoA:sterol acyltransferase (oleoyl-CoA:lanosterol), ER membrane (No1), encoded by ARE1 [YCR048W].
- oleoyl-CoA [endoplasmic reticulum membrane] + zymosterol [endoplasmic reticulum membrane] + 2.69e-08 prot_P25628 [cytoplasm] → CoA [endoplasmic reticulum membrane] + zymosteryl oleate [endoplasmic reticulum membrane]. acyl-CoA:sterol acyltransferase (oleoyl-CoA:zymosterol), ER membrane (No1), encoded by ARE1 [YCR048W].
- CoA [endoplasmic reticulum membrane] + zymosteryl oleate [endoplasmic reticulum membrane] + 2.69e-08 prot_P25628 [cytoplasm] → oleoyl-CoA [endoplasmic reticulum membrane] + zymosterol [endoplasmic reticulum membrane]. acyl-CoA:sterol acyltransferase (oleoyl-CoA:zymosterol), ER membrane (reversible) (No1), encoded by ARE1 [YCR048W].
- oleoyl-CoA + diglyceride (1-16:0, 2-16:1) → pmet_r_2392 in the endoplasmic reticulum membrane. diacylglycerol acyltransferase (1-16:0, 2-16:1, 3-18:1), ER membrane (arm), encoded by ARE1 [YCR048W] or ARE2 [YNR019W] or DGA1 [YOR245C].
- 2.69e-08 prot_P25628 [cytoplasm] + pmet_r_2392 [endoplasmic reticulum membrane] → CoA [endoplasmic reticulum membrane] + triglyceride (1-16:0, 2-16:1, 3-18:1) [endoplasmic reticulum membrane]. diacylglycerol acyltransferase (1-16:0, 2-16:1, 3-18:1), ER membrane (No1), encoded by ARE1 [YCR048W].
- 2.69e-08 prot_P53629 [cytoplasm] + pmet_r_2392 [endoplasmic reticulum membrane] → CoA [endoplasmic reticulum membrane] + triglyceride (1-16:0, 2-16:1, 3-18:1) [endoplasmic reticulum membrane]. diacylglycerol acyltransferase (1-16:0, 2-16:1, 3-18:1), ER membrane (No2), encoded by ARE2 [YNR019W].
- 0.00030193 prot_Q08650 [cytoplasm] + pmet_r_2392 [endoplasmic reticulum membrane] → CoA [endoplasmic reticulum membrane] + triglyceride (1-16:0, 2-16:1, 3-18:1) [endoplasmic reticulum membrane]. diacylglycerol acyltransferase (1-16:0, 2-16:1, 3-18:1), ER membrane (No3), encoded by DGA1 [YOR245C].
- oleoyl-CoA + diglyceride (1-16:0, 2-18:1) → pmet_r_2393 in the endoplasmic reticulum membrane. diacylglycerol acyltransferase (1-16:0, 2-18:1, 3-18:1), ER membrane (arm), encoded by ARE1 [YCR048W] or ARE2 [YNR019W] or DGA1 [YOR245C].
- 2.69e-08 prot_P25628 [cytoplasm] + pmet_r_2393 [endoplasmic reticulum membrane] → CoA [endoplasmic reticulum membrane] + triglyceride (1-16:0, 2-18:1, 3-18:1) [endoplasmic reticulum membrane]. diacylglycerol acyltransferase (1-16:0, 2-18:1, 3-18:1), ER membrane (No1), encoded by ARE1 [YCR048W].
- 2.69e-08 prot_P53629 [cytoplasm] + pmet_r_2393 [endoplasmic reticulum membrane] → CoA [endoplasmic reticulum membrane] + triglyceride (1-16:0, 2-18:1, 3-18:1) [endoplasmic reticulum membrane]. diacylglycerol acyltransferase (1-16:0, 2-18:1, 3-18:1), ER membrane (No2), encoded by ARE2 [YNR019W].
- 0.00030193 prot_Q08650 [cytoplasm] + pmet_r_2393 [endoplasmic reticulum membrane] → CoA [endoplasmic reticulum membrane] + triglyceride (1-16:0, 2-18:1, 3-18:1) [endoplasmic reticulum membrane]. diacylglycerol acyltransferase (1-16:0, 2-18:1, 3-18:1), ER membrane (No3), encoded by DGA1 [YOR245C].
- oleoyl-CoA + diglyceride (1-16:1, 2-16:1) → pmet_r_2394 in the endoplasmic reticulum membrane. diacylglycerol acyltransferase (1-16:1, 2-16:1, 3-18:1), ER membrane (arm), encoded by ARE1 [YCR048W] or ARE2 [YNR019W] or DGA1 [YOR245C].
- 2.69e-08 prot_P25628 [cytoplasm] + pmet_r_2394 [endoplasmic reticulum membrane] → CoA [endoplasmic reticulum membrane] + triglyceride (1-16:1, 2-16:1, 3-18:1) [endoplasmic reticulum membrane]. diacylglycerol acyltransferase (1-16:1, 2-16:1, 3-18:1), ER membrane (No1), encoded by ARE1 [YCR048W].
- 2.69e-08 prot_P53629 [cytoplasm] + pmet_r_2394 [endoplasmic reticulum membrane] → CoA [endoplasmic reticulum membrane] + triglyceride (1-16:1, 2-16:1, 3-18:1) [endoplasmic reticulum membrane]. diacylglycerol acyltransferase (1-16:1, 2-16:1, 3-18:1), ER membrane (No2), encoded by ARE2 [YNR019W].
- 0.00030193 prot_Q08650 [cytoplasm] + pmet_r_2394 [endoplasmic reticulum membrane] → CoA [endoplasmic reticulum membrane] + triglyceride (1-16:1, 2-16:1, 3-18:1) [endoplasmic reticulum membrane]. diacylglycerol acyltransferase (1-16:1, 2-16:1, 3-18:1), ER membrane (No3), encoded by DGA1 [YOR245C].
- oleoyl-CoA + diglyceride (1-16:1, 2-18:1) → pmet_r_2395 in the endoplasmic reticulum membrane. diacylglycerol acyltransferase (1-16:1, 2-18:1, 3-18:1), ER membrane (arm), encoded by ARE1 [YCR048W] or ARE2 [YNR019W] or DGA1 [YOR245C].
- 2.69e-08 prot_P25628 [cytoplasm] + pmet_r_2395 [endoplasmic reticulum membrane] → CoA [endoplasmic reticulum membrane] + triglyceride (1-16:1, 2-18:1, 3-18:1) [endoplasmic reticulum membrane]. diacylglycerol acyltransferase (1-16:1, 2-18:1, 3-18:1), ER membrane (No1), encoded by ARE1 [YCR048W].
- 2.69e-08 prot_P53629 [cytoplasm] + pmet_r_2395 [endoplasmic reticulum membrane] → CoA [endoplasmic reticulum membrane] + triglyceride (1-16:1, 2-18:1, 3-18:1) [endoplasmic reticulum membrane]. diacylglycerol acyltransferase (1-16:1, 2-18:1, 3-18:1), ER membrane (No2), encoded by ARE2 [YNR019W].
- 0.00030193 prot_Q08650 [cytoplasm] + pmet_r_2395 [endoplasmic reticulum membrane] → CoA [endoplasmic reticulum membrane] + triglyceride (1-16:1, 2-18:1, 3-18:1) [endoplasmic reticulum membrane]. diacylglycerol acyltransferase (1-16:1, 2-18:1, 3-18:1), ER membrane (No3), encoded by DGA1 [YOR245C].
- oleoyl-CoA + diglyceride (1-18:0, 2-16:1) → pmet_r_2396 in the endoplasmic reticulum membrane. diacylglycerol acyltransferase (1-18:0, 2-16:1, 3-18:1), ER membrane (arm), encoded by ARE1 [YCR048W] or ARE2 [YNR019W] or DGA1 [YOR245C].
- 2.69e-08 prot_P25628 [cytoplasm] + pmet_r_2396 [endoplasmic reticulum membrane] → CoA [endoplasmic reticulum membrane] + triglyceride (1-18:0, 2-16:1, 3-18:1) [endoplasmic reticulum membrane]. diacylglycerol acyltransferase (1-18:0, 2-16:1, 3-18:1), ER membrane (No1), encoded by ARE1 [YCR048W].
- 2.69e-08 prot_P53629 [cytoplasm] + pmet_r_2396 [endoplasmic reticulum membrane] → CoA [endoplasmic reticulum membrane] + triglyceride (1-18:0, 2-16:1, 3-18:1) [endoplasmic reticulum membrane]. diacylglycerol acyltransferase (1-18:0, 2-16:1, 3-18:1), ER membrane (No2), encoded by ARE2 [YNR019W].
- 0.00030193 prot_Q08650 [cytoplasm] + pmet_r_2396 [endoplasmic reticulum membrane] → CoA [endoplasmic reticulum membrane] + triglyceride (1-18:0, 2-16:1, 3-18:1) [endoplasmic reticulum membrane]. diacylglycerol acyltransferase (1-18:0, 2-16:1, 3-18:1), ER membrane (No3), encoded by DGA1 [YOR245C].
- oleoyl-CoA + diglyceride (1-18:0, 2-18:1) → pmet_r_2397 in the endoplasmic reticulum membrane. diacylglycerol acyltransferase (1-18:0, 2-18:1, 3-18:1), ER membrane (arm), encoded by ARE1 [YCR048W] or ARE2 [YNR019W] or DGA1 [YOR245C].
- 2.69e-08 prot_P25628 [cytoplasm] + pmet_r_2397 [endoplasmic reticulum membrane] → CoA [endoplasmic reticulum membrane] + triglyceride (1-18:0, 2-18:1, 3-18:1) [endoplasmic reticulum membrane]. diacylglycerol acyltransferase (1-18:0, 2-18:1, 3-18:1), ER membrane (No1), encoded by ARE1 [YCR048W].
- 2.69e-08 prot_P53629 [cytoplasm] + pmet_r_2397 [endoplasmic reticulum membrane] → CoA [endoplasmic reticulum membrane] + triglyceride (1-18:0, 2-18:1, 3-18:1) [endoplasmic reticulum membrane]. diacylglycerol acyltransferase (1-18:0, 2-18:1, 3-18:1), ER membrane (No2), encoded by ARE2 [YNR019W].
- 0.00030193 prot_Q08650 [cytoplasm] + pmet_r_2397 [endoplasmic reticulum membrane] → CoA [endoplasmic reticulum membrane] + triglyceride (1-18:0, 2-18:1, 3-18:1) [endoplasmic reticulum membrane]. diacylglycerol acyltransferase (1-18:0, 2-18:1, 3-18:1), ER membrane (No3), encoded by DGA1 [YOR245C].
- oleoyl-CoA + diglyceride (1-18:1, 2-16:1) → pmet_r_2398 in the endoplasmic reticulum membrane. diacylglycerol acyltransferase (1-18:1, 2-16:1, 3-18:1), ER membrane (arm), encoded by ARE1 [YCR048W] or ARE2 [YNR019W] or DGA1 [YOR245C].
- 2.69e-08 prot_P25628 [cytoplasm] + pmet_r_2398 [endoplasmic reticulum membrane] → CoA [endoplasmic reticulum membrane] + triglyceride (1-18:1, 2-16:1, 3-18:1) [endoplasmic reticulum membrane]. diacylglycerol acyltransferase (1-18:1, 2-16:1, 3-18:1), ER membrane (No1), encoded by ARE1 [YCR048W].
- 2.69e-08 prot_P53629 [cytoplasm] + pmet_r_2398 [endoplasmic reticulum membrane] → CoA [endoplasmic reticulum membrane] + triglyceride (1-18:1, 2-16:1, 3-18:1) [endoplasmic reticulum membrane]. diacylglycerol acyltransferase (1-18:1, 2-16:1, 3-18:1), ER membrane (No2), encoded by ARE2 [YNR019W].
- 0.00030193 prot_Q08650 [cytoplasm] + pmet_r_2398 [endoplasmic reticulum membrane] → CoA [endoplasmic reticulum membrane] + triglyceride (1-18:1, 2-16:1, 3-18:1) [endoplasmic reticulum membrane]. diacylglycerol acyltransferase (1-18:1, 2-16:1, 3-18:1), ER membrane (No3), encoded by DGA1 [YOR245C].
- oleoyl-CoA + diglyceride (1-18:1, 2-18:1) → pmet_r_2399 in the endoplasmic reticulum membrane. diacylglycerol acyltransferase (1-18:1, 2-18:1, 3-18:1), ER membrane (arm), encoded by ARE1 [YCR048W] or ARE2 [YNR019W] or DGA1 [YOR245C].
- 2.69e-08 prot_P25628 [cytoplasm] + pmet_r_2399 [endoplasmic reticulum membrane] → CoA [endoplasmic reticulum membrane] + triglyceride (1-18:1, 2-18:1, 3-18:1) [endoplasmic reticulum membrane]. diacylglycerol acyltransferase (1-18:1, 2-18:1, 3-18:1), ER membrane (No1), encoded by ARE1 [YCR048W].
- 2.69e-08 prot_P53629 [cytoplasm] + pmet_r_2399 [endoplasmic reticulum membrane] → CoA [endoplasmic reticulum membrane] + triglyceride (1-18:1, 2-18:1, 3-18:1) [endoplasmic reticulum membrane]. diacylglycerol acyltransferase (1-18:1, 2-18:1, 3-18:1), ER membrane (No2), encoded by ARE2 [YNR019W].
- 0.00030193 prot_Q08650 [cytoplasm] + pmet_r_2399 [endoplasmic reticulum membrane] → CoA [endoplasmic reticulum membrane] + triglyceride (1-18:1, 2-18:1, 3-18:1) [endoplasmic reticulum membrane]. diacylglycerol acyltransferase (1-18:1, 2-18:1, 3-18:1), ER membrane (No3), encoded by DGA1 [YOR245C].
- palmitoleoyl-CoA(4-) [endoplasmic reticulum membrane] + zymosterol [endoplasmic reticulum membrane] + 2.69e-08 prot_P25628 [cytoplasm] → CoA [endoplasmic reticulum membrane] + zymosteryl palmitoleate [endoplasmic reticulum membrane]. acyl-CoA:sterol acyltransferase (palmitoleoyl-CoA:zymosterol), ER membrane (No1), encoded by ARE1 [YCR048W].
- CoA [endoplasmic reticulum membrane] + zymosteryl palmitoleate [endoplasmic reticulum membrane] + 2.69e-08 prot_P25628 [cytoplasm] → palmitoleoyl-CoA(4-) [endoplasmic reticulum membrane] + zymosterol [endoplasmic reticulum membrane]. acyl-CoA:sterol acyltransferase (palmitoleoyl-CoA:zymosterol), ER membrane (reversible) (No1), encoded by ARE1 [YCR048W].
- palmitoleoyl-CoA(4-) [endoplasmic reticulum membrane] + episterol [endoplasmic reticulum membrane] + 2.69e-08 prot_P25628 [cytoplasm] → CoA [endoplasmic reticulum membrane] + episteryl palmitoleate [endoplasmic reticulum membrane]. acyl-CoA:sterol acyltransferase (palmitoleoyl-CoA:episterol), ER membrane (No1), encoded by ARE1 [YCR048W].
- CoA [endoplasmic reticulum membrane] + episteryl palmitoleate [endoplasmic reticulum membrane] + 2.69e-08 prot_P25628 [cytoplasm] → palmitoleoyl-CoA(4-) [endoplasmic reticulum membrane] + episterol [endoplasmic reticulum membrane]. acyl-CoA:sterol acyltransferase (palmitoleoyl-CoA:episterol), ER membrane (reversible) (No1), encoded by ARE1 [YCR048W].
- palmitoleoyl-CoA(4-) + ergosterol → pmet_r_0132 in the endoplasmic reticulum membrane. acyl-CoA:sterol acyltransferase (palmitoleoyl-CoA:ergosterol), ER membrane (arm), encoded by ARE1 [YCR048W] or ARE2 [YNR019W].
- 2.69e-08 prot_P25628 [cytoplasm] + pmet_r_0132 [endoplasmic reticulum membrane] → CoA [endoplasmic reticulum membrane] + ergosteryl palmitoleate [endoplasmic reticulum membrane]. acyl-CoA:sterol acyltransferase (palmitoleoyl-CoA:ergosterol), ER membrane (No1), encoded by ARE1 [YCR048W].
- CoA + ergosteryl palmitoleate → pmet_r_0132_REV in the endoplasmic reticulum membrane. acyl-CoA:sterol acyltransferase (palmitoleoyl-CoA:ergosterol), ER membrane (reversible) (arm), encoded by ARE1 [YCR048W] or ARE2 [YNR019W].
- 2.69e-08 prot_P25628 [cytoplasm] + pmet_r_0132_REV [endoplasmic reticulum membrane] → palmitoleoyl-CoA(4-) [endoplasmic reticulum membrane] + ergosterol [endoplasmic reticulum membrane]. acyl-CoA:sterol acyltransferase (palmitoleoyl-CoA:ergosterol), ER membrane (reversible) (No1), encoded by ARE1 [YCR048W].
- palmitoleoyl-CoA(4-) [endoplasmic reticulum membrane] + fecosterol [endoplasmic reticulum membrane] + 2.69e-08 prot_P25628 [cytoplasm] → CoA [endoplasmic reticulum membrane] + fecosteryl palmitoleate [endoplasmic reticulum membrane]. acyl-CoA:sterol acyltransferase (palmitoleoyl-CoA:fecosterol), ER membrane (No1), encoded by ARE1 [YCR048W].
- CoA [endoplasmic reticulum membrane] + fecosteryl palmitoleate [endoplasmic reticulum membrane] + 2.69e-08 prot_P25628 [cytoplasm] → palmitoleoyl-CoA(4-) [endoplasmic reticulum membrane] + fecosterol [endoplasmic reticulum membrane]. acyl-CoA:sterol acyltransferase (palmitoleoyl-CoA:fecosterol), ER membrane (reversible) (No1), encoded by ARE1 [YCR048W].
- palmitoleoyl-CoA(4-) [endoplasmic reticulum membrane] + lanosterol [endoplasmic reticulum membrane] + 2.69e-08 prot_P25628 [cytoplasm] → CoA [endoplasmic reticulum membrane] + lanosteryl palmitoleate [endoplasmic reticulum membrane]. acyl-CoA:sterol acyltransferase (palmitoleoyl-CoA:lanosterol), ER membrane (No1), encoded by ARE1 [YCR048W].
- CoA [endoplasmic reticulum membrane] + lanosteryl palmitoleate [endoplasmic reticulum membrane] + 2.69e-08 prot_P25628 [cytoplasm] → palmitoleoyl-CoA(4-) [endoplasmic reticulum membrane] + lanosterol [endoplasmic reticulum membrane]. acyl-CoA:sterol acyltransferase (palmitoleoyl-CoA:lanosterol), ER membrane (reversible) (No1), encoded by ARE1 [YCR048W].
- palmitoleoyl-CoA(4-) + diglyceride (1-16:0, 2-16:1) → pmet_r_2376 in the endoplasmic reticulum membrane. diacylglycerol acyltransferase (1-16:0, 2-16:1, 3-16:1), ER membrane (arm), encoded by ARE1 [YCR048W] or ARE2 [YNR019W] or DGA1 [YOR245C].
- 2.69e-08 prot_P25628 [cytoplasm] + pmet_r_2376 [endoplasmic reticulum membrane] → CoA [endoplasmic reticulum membrane] + triglyceride (1-16:0, 2-16:1, 3-16:1) [endoplasmic reticulum membrane]. diacylglycerol acyltransferase (1-16:0, 2-16:1, 3-16:1), ER membrane (No1), encoded by ARE1 [YCR048W].
- 2.69e-08 prot_P53629 [cytoplasm] + pmet_r_2376 [endoplasmic reticulum membrane] → CoA [endoplasmic reticulum membrane] + triglyceride (1-16:0, 2-16:1, 3-16:1) [endoplasmic reticulum membrane]. diacylglycerol acyltransferase (1-16:0, 2-16:1, 3-16:1), ER membrane (No2), encoded by ARE2 [YNR019W].
- 0.00030193 prot_Q08650 [cytoplasm] + pmet_r_2376 [endoplasmic reticulum membrane] → CoA [endoplasmic reticulum membrane] + triglyceride (1-16:0, 2-16:1, 3-16:1) [endoplasmic reticulum membrane]. diacylglycerol acyltransferase (1-16:0, 2-16:1, 3-16:1), ER membrane (No3), encoded by DGA1 [YOR245C].
- palmitoleoyl-CoA(4-) + diglyceride (1-16:0, 2-18:1) → pmet_r_2377 in the endoplasmic reticulum membrane. diacylglycerol acyltransferase (1-16:0, 2-18:1, 3-16:1), ER membrane (arm), encoded by ARE1 [YCR048W] or ARE2 [YNR019W] or DGA1 [YOR245C].
- 2.69e-08 prot_P25628 [cytoplasm] + pmet_r_2377 [endoplasmic reticulum membrane] → CoA [endoplasmic reticulum membrane] + triglyceride (1-16:0, 2-18:1, 3-16:1) [endoplasmic reticulum membrane]. diacylglycerol acyltransferase (1-16:0, 2-18:1, 3-16:1), ER membrane (No1), encoded by ARE1 [YCR048W].
- 2.69e-08 prot_P53629 [cytoplasm] + pmet_r_2377 [endoplasmic reticulum membrane] → CoA [endoplasmic reticulum membrane] + triglyceride (1-16:0, 2-18:1, 3-16:1) [endoplasmic reticulum membrane]. diacylglycerol acyltransferase (1-16:0, 2-18:1, 3-16:1), ER membrane (No2), encoded by ARE2 [YNR019W].
- 0.00030193 prot_Q08650 [cytoplasm] + pmet_r_2377 [endoplasmic reticulum membrane] → CoA [endoplasmic reticulum membrane] + triglyceride (1-16:0, 2-18:1, 3-16:1) [endoplasmic reticulum membrane]. diacylglycerol acyltransferase (1-16:0, 2-18:1, 3-16:1), ER membrane (No3), encoded by DGA1 [YOR245C].
- palmitoleoyl-CoA(4-) + diglyceride (1-16:1, 2-16:1) → pmet_r_2378 in the endoplasmic reticulum membrane. diacylglycerol acyltransferase (1-16:1, 2-16:1, 3-16:1), ER membrane (arm), encoded by ARE1 [YCR048W] or ARE2 [YNR019W] or DGA1 [YOR245C].
- 2.69e-08 prot_P25628 [cytoplasm] + pmet_r_2378 [endoplasmic reticulum membrane] → CoA [endoplasmic reticulum membrane] + triglyceride (1-16:1, 2-16:1, 3-16:1) [endoplasmic reticulum membrane]. diacylglycerol acyltransferase (1-16:1, 2-16:1, 3-16:1), ER membrane (No1), encoded by ARE1 [YCR048W].
- 2.69e-08 prot_P53629 [cytoplasm] + pmet_r_2378 [endoplasmic reticulum membrane] → CoA [endoplasmic reticulum membrane] + triglyceride (1-16:1, 2-16:1, 3-16:1) [endoplasmic reticulum membrane]. diacylglycerol acyltransferase (1-16:1, 2-16:1, 3-16:1), ER membrane (No2), encoded by ARE2 [YNR019W].
- 0.00030193 prot_Q08650 [cytoplasm] + pmet_r_2378 [endoplasmic reticulum membrane] → CoA [endoplasmic reticulum membrane] + triglyceride (1-16:1, 2-16:1, 3-16:1) [endoplasmic reticulum membrane]. diacylglycerol acyltransferase (1-16:1, 2-16:1, 3-16:1), ER membrane (No3), encoded by DGA1 [YOR245C].
- palmitoleoyl-CoA(4-) + diglyceride (1-16:1, 2-18:1) → pmet_r_2379 in the endoplasmic reticulum membrane. diacylglycerol acyltransferase (1-16:1, 2-18:1, 3-16:1), ER membrane (arm), encoded by ARE1 [YCR048W] or ARE2 [YNR019W] or DGA1 [YOR245C].
- 2.69e-08 prot_P25628 [cytoplasm] + pmet_r_2379 [endoplasmic reticulum membrane] → CoA [endoplasmic reticulum membrane] + triglyceride (1-16:1, 2-18:1, 3-16:1) [endoplasmic reticulum membrane]. diacylglycerol acyltransferase (1-16:1, 2-18:1, 3-16:1), ER membrane (No1), encoded by ARE1 [YCR048W].
- 2.69e-08 prot_P53629 [cytoplasm] + pmet_r_2379 [endoplasmic reticulum membrane] → CoA [endoplasmic reticulum membrane] + triglyceride (1-16:1, 2-18:1, 3-16:1) [endoplasmic reticulum membrane]. diacylglycerol acyltransferase (1-16:1, 2-18:1, 3-16:1), ER membrane (No2), encoded by ARE2 [YNR019W].
- 0.00030193 prot_Q08650 [cytoplasm] + pmet_r_2379 [endoplasmic reticulum membrane] → CoA [endoplasmic reticulum membrane] + triglyceride (1-16:1, 2-18:1, 3-16:1) [endoplasmic reticulum membrane]. diacylglycerol acyltransferase (1-16:1, 2-18:1, 3-16:1), ER membrane (No3), encoded by DGA1 [YOR245C].
- palmitoleoyl-CoA(4-) + diglyceride (1-18:0, 2-16:1) → pmet_r_2380 in the endoplasmic reticulum membrane. diacylglycerol acyltransferase (1-18:0, 2-16:1, 3-16:1), ER membrane (arm), encoded by ARE1 [YCR048W] or ARE2 [YNR019W] or DGA1 [YOR245C].
- 2.69e-08 prot_P25628 [cytoplasm] + pmet_r_2380 [endoplasmic reticulum membrane] → CoA [endoplasmic reticulum membrane] + triglyceride (1-18:0, 2-16:1, 3-16:1) [endoplasmic reticulum membrane]. diacylglycerol acyltransferase (1-18:0, 2-16:1, 3-16:1), ER membrane (No1), encoded by ARE1 [YCR048W].
- 2.69e-08 prot_P53629 [cytoplasm] + pmet_r_2380 [endoplasmic reticulum membrane] → CoA [endoplasmic reticulum membrane] + triglyceride (1-18:0, 2-16:1, 3-16:1) [endoplasmic reticulum membrane]. diacylglycerol acyltransferase (1-18:0, 2-16:1, 3-16:1), ER membrane (No2), encoded by ARE2 [YNR019W].
- 0.00030193 prot_Q08650 [cytoplasm] + pmet_r_2380 [endoplasmic reticulum membrane] → CoA [endoplasmic reticulum membrane] + triglyceride (1-18:0, 2-16:1, 3-16:1) [endoplasmic reticulum membrane]. diacylglycerol acyltransferase (1-18:0, 2-16:1, 3-16:1), ER membrane (No3), encoded by DGA1 [YOR245C].
- palmitoleoyl-CoA(4-) + diglyceride (1-18:0, 2-18:1) → pmet_r_2381 in the endoplasmic reticulum membrane. diacylglycerol acyltransferase (1-18:0, 2-18:1, 3-16:1), ER membrane (arm), encoded by ARE1 [YCR048W] or ARE2 [YNR019W] or DGA1 [YOR245C].
- 2.69e-08 prot_P25628 [cytoplasm] + pmet_r_2381 [endoplasmic reticulum membrane] → CoA [endoplasmic reticulum membrane] + triglyceride (1-18:0, 2-18:1, 3-16:1) [endoplasmic reticulum membrane]. diacylglycerol acyltransferase (1-18:0, 2-18:1, 3-16:1), ER membrane (No1), encoded by ARE1 [YCR048W].
- 2.69e-08 prot_P53629 [cytoplasm] + pmet_r_2381 [endoplasmic reticulum membrane] → CoA [endoplasmic reticulum membrane] + triglyceride (1-18:0, 2-18:1, 3-16:1) [endoplasmic reticulum membrane]. diacylglycerol acyltransferase (1-18:0, 2-18:1, 3-16:1), ER membrane (No2), encoded by ARE2 [YNR019W].
- 0.00030193 prot_Q08650 [cytoplasm] + pmet_r_2381 [endoplasmic reticulum membrane] → CoA [endoplasmic reticulum membrane] + triglyceride (1-18:0, 2-18:1, 3-16:1) [endoplasmic reticulum membrane]. diacylglycerol acyltransferase (1-18:0, 2-18:1, 3-16:1), ER membrane (No3), encoded by DGA1 [YOR245C].
- palmitoleoyl-CoA(4-) + diglyceride (1-18:1, 2-16:1) → pmet_r_2382 in the endoplasmic reticulum membrane. diacylglycerol acyltransferase (1-18:1, 2-16:1, 3-16:1), ER membrane (arm), encoded by ARE1 [YCR048W] or ARE2 [YNR019W] or DGA1 [YOR245C].
- 2.69e-08 prot_P25628 [cytoplasm] + pmet_r_2382 [endoplasmic reticulum membrane] → CoA [endoplasmic reticulum membrane] + triglyceride (1-18:1, 2-16:1, 3-16:1) [endoplasmic reticulum membrane]. diacylglycerol acyltransferase (1-18:1, 2-16:1, 3-16:1), ER membrane (No1), encoded by ARE1 [YCR048W].
- 2.69e-08 prot_P53629 [cytoplasm] + pmet_r_2382 [endoplasmic reticulum membrane] → CoA [endoplasmic reticulum membrane] + triglyceride (1-18:1, 2-16:1, 3-16:1) [endoplasmic reticulum membrane]. diacylglycerol acyltransferase (1-18:1, 2-16:1, 3-16:1), ER membrane (No2), encoded by ARE2 [YNR019W].
- 0.00030193 prot_Q08650 [cytoplasm] + pmet_r_2382 [endoplasmic reticulum membrane] → CoA [endoplasmic reticulum membrane] + triglyceride (1-18:1, 2-16:1, 3-16:1) [endoplasmic reticulum membrane]. diacylglycerol acyltransferase (1-18:1, 2-16:1, 3-16:1), ER membrane (No3), encoded by DGA1 [YOR245C].
- palmitoleoyl-CoA(4-) + diglyceride (1-18:1, 2-18:1) → pmet_r_2383 in the endoplasmic reticulum membrane. diacylglycerol acyltransferase (1-18:1, 2-18:1, 3-16:1), ER membrane (arm), encoded by ARE1 [YCR048W] or ARE2 [YNR019W] or DGA1 [YOR245C].
- 2.69e-08 prot_P25628 [cytoplasm] + pmet_r_2383 [endoplasmic reticulum membrane] → CoA [endoplasmic reticulum membrane] + triglyceride (1-18:1, 2-18:1, 3-16:1) [endoplasmic reticulum membrane]. diacylglycerol acyltransferase (1-18:1, 2-18:1, 3-16:1), ER membrane (No1), encoded by ARE1 [YCR048W].
- 2.69e-08 prot_P53629 [cytoplasm] + pmet_r_2383 [endoplasmic reticulum membrane] → CoA [endoplasmic reticulum membrane] + triglyceride (1-18:1, 2-18:1, 3-16:1) [endoplasmic reticulum membrane]. diacylglycerol acyltransferase (1-18:1, 2-18:1, 3-16:1), ER membrane (No2), encoded by ARE2 [YNR019W].
- 0.00030193 prot_Q08650 [cytoplasm] + pmet_r_2383 [endoplasmic reticulum membrane] → CoA [endoplasmic reticulum membrane] + triglyceride (1-18:1, 2-18:1, 3-16:1) [endoplasmic reticulum membrane]. diacylglycerol acyltransferase (1-18:1, 2-18:1, 3-16:1), ER membrane (No3), encoded by DGA1 [YOR245C].
- 2.69e-08 prot_P53629 [cytoplasm] + pmet_r_0132_REV [endoplasmic reticulum membrane] → palmitoleoyl-CoA(4-) [endoplasmic reticulum membrane] + ergosterol [endoplasmic reticulum membrane]. acyl-CoA:sterol acyltransferase (palmitoleoyl-CoA:ergosterol), ER membrane (reversible) (No2), encoded by ARE2 [YNR019W].
- 2.69e-08 prot_P53629 [cytoplasm] + pmet_r_0132 [endoplasmic reticulum membrane] → CoA [endoplasmic reticulum membrane] + ergosteryl palmitoleate [endoplasmic reticulum membrane]. acyl-CoA:sterol acyltransferase (palmitoleoyl-CoA:ergosterol), ER membrane (No2), encoded by ARE2 [YNR019W].